Organism: Marchantia polymorpha
Source: MapMan bin assignment (PLAZA 5.0)

Scaffold nucleoporin (1):
Mapoly0008s0081

Scaffold nucleoporin (1):
Mapoly0088s0017

Scaffold nucleoporin (1):
Mapoly0024s0112

Scaffold nucleoporin (1):
Mapoly0061s0124

Scaffold nucleoporin (1):
Mapoly0028s0046

Scaffold nucleoporin (1):
Mapoly0014s0066

Scaffold nucleoporin (1):
Mapoly0117s0010

Scaffold nucleoporin (1):
Mapoly0010s0124

Scaffold nucleoporin (1):
Mapoly0084s0068

MapMan bin: Protein translocation > nucleus > nucleocytoplasmic transport > nuclear pore complex (NPC) > outer ring
Identifier: 23.5.1.1.1
Parent bin: Protein translocation > nucleus > nucleocytoplasmic transport > nuclear pore complex (NPC)
Child terms with annotated genes: Protein translocation > nucleus > nucleocytoplasmic transport > nuclear pore complex (NPC) > outer ring > scaffold nucleoporin (NUP160) (1); Protein translocation > nucleus > nucleocytoplasmic transport > nuclear pore complex (NPC) > outer ring > scaffold nucleoporin (ELYS) (1); Protein translocation > nucleus > nucleocytoplasmic transport > nuclear pore complex (NPC) > outer ring > scaffold nucleoporin (NUP107) (1); Protein translocation > nucleus > nucleocytoplasmic transport > nuclear pore complex (NPC) > outer ring > scaffold nucleoporin (NUP133) (1); Protein translocation > nucleus > nucleocytoplasmic transport > nuclear pore complex (NPC) > outer ring > scaffold nucleoporin (NUP96/MOS3) (1); Protein translocation > nucleus > nucleocytoplasmic transport > nuclear pore complex (NPC) > outer ring > scaffold nucleoporin (NUP75/85) (1); Protein translocation > nucleus > nucleocytoplasmic transport > nuclear pore complex (NPC) > outer ring > scaffold nucleoporin (SEH1) (1); Protein translocation > nucleus > nucleocytoplasmic transport > nuclear pore complex (NPC) > outer ring > scaffold nucleoporin (ALADIN) (1); Protein translocation > nucleus > nucleocytoplasmic transport > nuclear pore complex (NPC) > outer ring > scaffold nucleoporin (RAE1) (1)
